L-valine biosynthesis in Gluconobacter kanchanaburiensis NBRC 103587

Class: Amino-acid biosynthesis. Proteins placed by automatic annotation (unreviewed entries).

Sub-pathway: L-valine from pyruvate
Step 1 of 4: acetolactate synthase (EC 2.2.1.6). Genes: GKA01_06910 (A0A511B548), ilvH (GKA01_06900, A0A511B723)
  2 pyruvate + H(+) = (2S)-2-acetolactate + CO2 [RHEA:25249]
Step 2 of 4: ketol-acid reductoisomerase (NADP(+)) (EC 1.1.1.86); ketol-acid reductoisomerase [NAD(P)(+)] (EC 1.1.1.383). Genes: ilvC (GKA01_06890, A0A511B749)
  (2R)-2,3-dihydroxy-3-methylbutanoate + NADP(+) = (2S)-2-acetolactate + NADPH + H(+) [RHEA:22068]
  (2R,3R)-2,3-dihydroxy-3-methylpentanoate + NADP(+) = (S)-2-ethyl-2-hydroxy-3-oxobutanoate + NADPH + H(+) [RHEA:13493]
Step 3 of 4: dihydroxy-acid dehydratase (EC 4.2.1.9). Genes: ilvD (GKA01_11380, A0A511B8C0)
  (2R,3R)-2,3-dihydroxy-3-methylpentanoate = (S)-3-methyl-2-oxopentanoate + H2O [RHEA:27694]
  (2R)-2,3-dihydroxy-3-methylbutanoate = 3-methyl-2-oxobutanoate + H2O [RHEA:24809]
Step 4 of 4: branched-chain-amino-acid transaminase (EC 2.6.1.42). Genes: ilvE1 (GKA01_23190, A0A511BBF9)
  L-isoleucine + 2-oxoglutarate = (S)-3-methyl-2-oxopentanoate + L-glutamate [RHEA:24801]
  L-leucine + 2-oxoglutarate = 4-methyl-2-oxopentanoate + L-glutamate [RHEA:18321]
  L-valine + 2-oxoglutarate = 3-methyl-2-oxobutanoate + L-glutamate [RHEA:24813]
